# Tryptophan metabolism - Kinneretia aquatilis
KEGG pathway paqa00380
Organism: Kinneretia aquatilis (Prokaryotes > Bacteria > Betaproteobacteria > Roseateles)
The steps and any description are KEGG's general ones. This genome's genes are matched to them by orthology.
Class: Metabolism > Amino acid metabolism

Reactions
- L-Tryptophan => L-Formylkynurenine. L-Tryptophan + Oxygen <=> L-Formylkynurenine (R00678, EC 1.13.11.11). Catalysed by tryptophan 2,3-dioxygenase: kynA (K9V56_009105).
- L-Formylkynurenine => L-Kynurenine. L-Formylkynurenine + H2O <=> Formate + L-Kynurenine (R01959, EC 3.5.1.9). Catalysed by arylformamidase: kynB (K9V56_009115).
- 3-Hydroxy-L-kynurenine => 3-Hydroxyanthranilate. 3-Hydroxy-L-kynurenine + H2O <=> 3-Hydroxyanthranilate + L-Alanine (R02668, EC 3.7.1.3). Catalysed by kynureninase: kynU (K9V56_009110).
- 3-Hydroxyanthranilate => Cinnavalininate. 2 3-Hydroxyanthranilate + 4 Oxygen <=> Cinnavalininate + 2 Superoxide + 2 Hydrogen peroxide + 2 H+ (R02670, EC 1.11.1.21, 1.11.1.6). Catalysed by catalase: K9V56_019945; catalase-peroxidase: katG (K9V56_001020).
- (Indol-3-yl)acetamide => Indole-3-acetate. (Indol-3-yl)acetamide + H2O <=> Indole-3-acetate + Ammonia (R03096, EC 3.5.1.4). Catalysed by amidase: K9V56_004730, K9V56_012250.
- L-Formylkynurenine => Formylanthranilate. L-Formylkynurenine + H2O <=> Formylanthranilate + L-Alanine (R03936, EC 3.7.1.3). Catalysed by kynureninase: kynU.
- Formylanthranilate => Anthranilate. Formylanthranilate + H2O <=> Formate + Anthranilate (R00988, EC 3.5.1.9). Catalysed by arylformamidase: kynB.
- L-Kynurenine => Anthranilate. L-Kynurenine + H2O <=> Anthranilate + L-Alanine (R00987, EC 3.7.1.3). Catalysed by kynureninase: kynU.
- 2-Oxoadipate => Glutaryl-CoA. 2-Oxoadipate + CoA + NAD+ <=> Glutaryl-CoA + CO2 + NADH + H+ (R01933, EC 1.2.1.-). Catalysed by dihydrolipoyl dehydrogenase: lpdA (K9V56_006240), lpdA (K9V56_015645), K9V56_020015; 2-oxoglutarate dehydrogenase E2 component (dihydrolipoamide succinyltransferase): odhB (K9V56_015650).
- Glutaryl-CoA => Crotonoyl-CoA. Glutaryl-CoA + Electron-transferring flavoprotein <=> Crotonoyl-CoA + Reduced electron-transferring flavoprotein + CO2 (R02488, EC 1.3.8.6). Catalysed by glutaryl-CoA dehydrogenase: K9V56_009185.
- Crotonoyl-CoA => (S)-3-Hydroxybutanoyl-CoA. (S)-3-Hydroxybutanoyl-CoA <=> Crotonoyl-CoA + H2O (R03026, EC 4.2.1.17). Catalysed by enoyl-CoA hydratase: K9V56_016905.
- Acetoacetyl-CoA => Acetyl-CoA. 2 Acetyl-CoA <=> CoA + Acetoacetyl-CoA (R00238, EC 2.3.1.9). Catalysed by acetyl-CoA C-acetyltransferase: K9V56_006475, K9V56_019520.
- 5-Hydroxy-N-formylkynurenine => 5-Hydroxykynurenine. 5-Hydroxy-N-formylkynurenine + H2O <=> 5-Hydroxykynurenine + Formate (R04911, EC 3.5.1.9). Catalysed by arylformamidase: kynB.
